5-methoxycarbonylmethyl-2-thiouridine-tRNA biosynthesis in Suricata suricatta

Class: tRNA modification. Proteins placed by automatic annotation (unreviewed entries).

Member: molybdopterin-synthase adenylyltransferase (EC 2.7.7.80); molybdopterin synthase sulfurtransferase (EC 2.8.1.11). Genes: MOCS3 (A0A673UJM5)
  [molybdopterin-synthase sulfur-carrier protein]-C-terminal Gly-Gly + ATP + H(+) = [molybdopterin-synthase sulfur-carrier protein]-C-terminal Gly-Gly-AMP + diphosphate [RHEA:43616]
  [molybdopterin-synthase sulfur-carrier protein]-C-terminal Gly-Gly-AMP + S-sulfanyl-L-cysteinyl-[cysteine desulfurase] + AH2 = [molybdopterin-synthase sulfur-carrier protein]-C-terminal-Gly-aminoethanethioate + L-cysteinyl-[cysteine desulfurase] + A + AMP + 2 H(+) [RHEA:48612]
Member: tRNA carboxymethyluridine synthase (EC 2.3.1.311). Genes: ELP3 (A0A673TY67)
  uridine(34) in tRNA + acetyl-CoA + S-adenosyl-L-methionine + H2O = 5-(carboxymethyl)uridine(34) in tRNA + 5'-deoxyadenosine + L-methionine + CoA + 2 H(+) [RHEA:61020]
Other members. Genes: ELP2 (A0A673TCV1), URM1 (A0A673TSE7), ELP4 (A0A673TTE8), ELP6 (A0A673U6V2), ELP5 (A0A673UF52), CTU2 (A0A673V6P7), ELP1 (A0A673VN69)
